Peptidyl-diphthamide biosynthesis in Blastocystis sp. ATCC 50177/Nand II

Class: Protein modification. Proteins placed by automatic annotation (unreviewed entries).

Member: 2-(3-amino-3-carboxypropyl)histidine synthase (EC 2.5.1.108). Genes: AV274_2997 (A0A196SG50)
  L-histidyl-[translation elongation factor 2] + S-adenosyl-L-methionine = 2-[(3S)-amino-3-carboxypropyl]-L-histidyl-[translation elongation factor 2] + S-methyl-5'-thioadenosine + H(+) [RHEA:36783]
Member: diphthine methyl ester synthase (EC 2.1.1.314). Genes: AV274_4161 (A0A196SAL3)
  2-[(3S)-amino-3-carboxypropyl]-L-histidyl-[translation elongation factor 2] + 4 S-adenosyl-L-methionine = diphthine methyl ester-[translation elongation factor 2] + 4 S-adenosyl-L-homocysteine + 3 H(+) [RHEA:42652]
Other members. Genes: AV274_0530 (A0A196SL01)
